L-proline degradation into L-glutamate in Williamsia limnetica

Class: Amino-acid degradation. Proteins placed by automatic annotation (unreviewed entries).

Sub-pathway: L-glutamate from L-proline
Step 1 of 2: proline dehydrogenase (EC 1.5.5.2). Genes: DFR67_103289 (A0A318RQJ7)
  L-proline + a quinone = (S)-1-pyrroline-5-carboxylate + a quinol + H(+) [RHEA:23784]
Step 2 of 2: L-glutamate gamma-semialdehyde dehydrogenase (EC 1.2.1.88). Genes: DFR67_103288 (A0A318RZK2)
  L-glutamate 5-semialdehyde + NAD(+) + H2O = L-glutamate + NADH + 2 H(+) [RHEA:30235]
